Organism: Lotus japonicus
Source: MapMan bin assignment (PLAZA 5.0)

Genes assigned to this bin (1):
- Lj5g0012838

MapMan bin: Cell cycle organisation > mitosis and meiosis > chromatin condensation > condensin I complex > component CAP-D2A
Identifier: 13.3.1.2.1
Parent bin: Cell cycle organisation > mitosis and meiosis > chromatin condensation > condensin I complex
